L-proline biosynthesis in Devosia soli

Class: Amino-acid biosynthesis. Proteins placed by automatic annotation (unreviewed entries).

Sub-pathway: L-glutamate 5-semialdehyde from L-glutamate
Step 1 of 2: glutamate 5-kinase (EC 2.7.2.11). Genes: proB (GGR20_002144, A0A7W6IMT2)
  L-glutamate + ATP = L-glutamyl 5-phosphate + ADP [RHEA:14877]
Step 2 of 2: glutamate-5-semialdehyde dehydrogenase (EC 1.2.1.41). Genes: proA (GGR20_002143, A0A7W6IMU8)
  L-glutamate 5-semialdehyde + phosphate + NADP(+) = L-glutamyl 5-phosphate + NADPH + H(+) [RHEA:19541]

Sub-pathway: L-proline from L-glutamate 5-semialdehyde
Step 1 of 1: pyrroline-5-carboxylate reductase (EC 1.5.1.2). Genes: proC (GGR20_001499, A0A7W6ILJ7)
  L-proline + NAD(+) = (S)-1-pyrroline-5-carboxylate + NADH + 2 H(+) [RHEA:14105]
  L-proline + NADP(+) = (S)-1-pyrroline-5-carboxylate + NADPH + 2 H(+) [RHEA:14109]
